Organism: Hordeum vulgare
Source: MapMan bin assignment (PLAZA 5.0)

Genes assigned to this bin (1):
- Horvu_MOREX_7H01G314400

MapMan bin: RNA processing > organelle machinery > pre-mRNA splicing > plastidial RNA splicing > group-II intron splicing > splicing factor (PBF2)
Identifier: 16.11.4.1.1.12
Parent bin: RNA processing > organelle machinery > pre-mRNA splicing > plastidial RNA splicing > group-II intron splicing
